One subsystem of KBase model GCF_000441555.1, a genome-scale metabolic model of Candidatus Profftella armatura: 13 reactions.
The model file names no subsystems; reactions are grouped by the subsystem or pathway that their identifiers have in BiGG, VMH, KEGG or MetaCyc, so a group may be only a fragment of its pathway.

1. rxn03397_c0, EC 2.1.1.201
   S-Adenosyl-L-methionine + 2-Octaprenyl-6-methoxy-1,4-benzoquinone -> S-Adenosyl-homocysteine + H+ + 2-Octaprenyl-3-methyl-6-methoxy-1,4-benzoquinone  (cytosol)

2. 2-Octaprenyl-3-methyl-6-methoxy-1,4-benzoquinone ,NADPH2:oxygen oxidoreductase, EC 1.14.13.-
   NADPH + O2 + H+ + 2-Octaprenyl-3-methyl-6-methoxy-1,4-benzoquinone -> H2O + NADP + 2-Octaprenyl-3-methyl-5-hydroxy-6-methoxy-1,4-benzoquinone  (cytosol)

3. 3-demethylubiquinone-9 3-o-methyltransferase, EC 2.1.1.64
   S-Adenosyl-L-methionine + 2-Octaprenyl-3-methyl-5-hydroxy-6-methoxy-1,4-benzoquinone -> S-Adenosyl-homocysteine + H+ + Ubiquinone-8  (cytosol)

4. L-Tyrosine:2-oxoglutarate aminotransferase, EC 2.6.1.1, 2.6.1.5, 2.6.1.57
   L-Glutamate + p-hydroxyphenylpyruvate -> 2-Oxoglutarate + L-Tyrosine  (cytosol)

5. S-adenosyl-L-methionine:3-(all-trans-octaprenyl)benzene-1,2-diol 2-O-methyltransferase, EC 2.1.1.222
   S-Adenosyl-L-methionine + 2-Octaprenyl-6-hydroxyphenol -> S-Adenosyl-homocysteine + H+ + 2-Octaprenyl-6-methoxyphenol  (cytosol)

6. all-trans-octaprenyl-diphosphate:4-hydroxybenzoate 3-octaprenyltransferase, EC 2.5.1.-, 2.5.1.39
   4-Hydroxybenzoate + Farnesylfarnesylgeraniol -> PPi + H+ + 3-Octaprenyl-4-hydroxybenzoate  (cytosol)

7. 3-octaprenyl-4-hydroxybenzoate carboxy-lyase, EC 4.1.1.-
   H+ + 3-Octaprenyl-4-hydroxybenzoate -> CO2 + 2-Octaprenylphenol  (cytosol)

8. chorismate pyruvate-lyase (4-hydroxybenzoate-forming), EC 4.1.3.40
   Pyruvate + 4-Hydroxybenzoate -> Chorismate  (cytosol)

9. Chorismate hydroxymutase, EC 5.4.4.2, 5.4.99.6
   Chorismate -> Isochorismate  (cytosol)

10. (1R,6R)-6-hydroxy-2-succinylcyclohexa-2,4-diene-1-carboxylate hydrolyase (2-succinylbenzoate-forming), EC 4.2.1.113
   SHCHC -> H2O + Succinylbenzoate  (cytosol)

11. O-Succinylbenzoate:CoA ligase (AMP-forming), EC 6.2.1.26
   ATP + CoA + Succinylbenzoate -> PPi + AMP + H+ + Succinylbenzoyl-CoA  (cytosol)

12. O-Succinylbenzoyl-CoA 1,4-dihydroxy-2-naphthoate-lyase, EC 4.1.3.36
   Succinylbenzoyl-CoA -> CoA + 1-4-Dihydroxy-2-naphthoate  (cytosol)

13. trans-cinnamate,NADPH:oxygen oxidoreductase (4-hydroxylating), EC 1.14.13.11
   H2O + NADP + 4-Coumarate -> NADPH + O2 + H+ + (E)-Cinnamate  (cytosol)

Subsystem: Ubiquinone and other terpenoid-quinone biosynthesis